Flavonoid biosynthesis in Populus trichocarpa

Class: Secondary metabolite biosynthesis. Proteins placed by automatic annotation (unreviewed entries).

Other members. Genes: A9PE73, A9PI95, POPTR_002G052200 (B9GSN0), POPTR_006G219600 (B9HCQ9), POPTR_018G048500 (B9IKE6), POPTR_011G101800 (B9N7T4), POPTR_019G057800 (A0A2K1WQ94), POPTR_010G213000 (A0A2K1YXX8), POPTR_001G380700 (A0A3N7EE95)
